Organism: Nicotiana tabacum
Source: PlantRegMap (part 2 of 2)

Genes with the motif in their promoter, continued:
LOC107804929, LOC107804072, LOC107805141, LOC107762306, LOC107807076, LOC107820814, LOC107763882, LOC107774035, LOC107772701, LOC107803574, LOC107815717, LOC107799314, LOC107770885, LOC107820207, LOC107801255, LOC107774945, LOC107784499, LOC107830005, LOC107773028, LOC107822591, LOC107803969, LOC107801515, LOC107816520, LOC107806378, LOC107831250,
LOC107761776, LOC107785366, LOC107800572, LOC107812361, LOC107784340, LOC107830551, LOC107798495, LOC107803083, LOC107770846, LOC107777123, LOC107789969, TRNAT-UGU, LOC107832188, LOC107765239, LOC107813713, LOC107784553, LOC107789516, LOC107817016, LOC107811516, LOC107791268, LOC107802521, LOC107789232, LOC107785977, LOC107794678, LOC107814886,
LOC107788731, LOC107783353, LOC107779012, LOC107782829, LOC107761899, LOC107820903, LOC107785181, LOC107794557, LOC107798661, LOC107802822, LOC107823343, LOC107791605, LOC107828916, LOC107795433, LOC107785670, LOC107817230, LOC107769404, LOC107825615, LOC107779301, LOC107826075, LOC107777685, LOC107827169, LOC107779104, LOC107771782, LOC107802464,
LOC107795995, LOC107801766, LOC107771711, LOC107794834, LOC107769275, LOC107802451, LOC107812041, LOC107791470, LOC107802201, LOC107814773, LOC107765517, LOC107790388, LOC107797188, LOC107789430, LOC107765414, LOC107783766, LOC107776894, LOC107803773, LOC107804962, LOC107806324, LOC107772910, LOC107781012, LOC107814618, LOC107810137, LOC107785428,
LOC107760809, LOC107829062, LOC107810953, LOC107779767, LOC107813905, LOC107829068, LOC107783525, LOC107775089, LOC107825176, LOC107764116, LOC107781101, LOC107766871, LOC107778671, LOC107801679, LOC107793346, LOC107789281, LOC107808264, LOC107824244, LOC107806677, LOC107774857, LOC107820861, LOC107826198, LOC107770678, LOC107781819, LOC107802839,
LOC107780807, LOC107799120, LOC107801272, LOC107830673, LOC107795606, LOC107784034, LOC107795996, LOC107768530, LOC107804714, LOC107784371, LOC107786288, LOC107785738, LOC107814534, LOC107787384, LOC107802491, LOC107764113, LOC107811962, LOC107765509, LOC107793471, LOC107832846, LOC107784584, LOC107830125, LOC107776698, LOC107763729, LOC107789860,
LOC107768532, LOC107802031, LOC107763938, LOC107807140, LOC107811329, LOC107816563, LOC107832368, LOC107818598, LOC107791874, LOC107806231, LOC107767067, LOC107792342, LOC107785693, LOC107805492, LOC107773829, LOC107764227, LOC107802178, LOC107794219, LOC107829054, LOC107817636, LOC107767600, LOC107820308, LOC107789131, LOC107767273, LOC107798776,
LOC107794071, LOC107784250, LOC107770370, LOC107795180, LOC107772652, LOC107802166, LOC107802429, LOC107766939, LOC107801540, LOC107804381, LOC107772685, LOC107761525, LOC107809258, LOC107761340, LOC107791927, LOC107817951, LOC107792960, LOC107783378, LOC107812909, LOC107766119, LOC107803596, LOC107793484, LOC107801704, LOC107822689, LOC107801977,
LOC107814643, LOC107800518, LOC107762923, LOC107803169, LOC107783035, LOC107800993, LOC107827167, LOC107792229, LOC107793620, LOC107784214, LOC107764761, LOC107802301, LOC107815750, LOC107801306, LOC107818088, LOC107761838, LOC107773063, LOC107819129, LOC107808612, LOC107815959, LOC107782552, LOC107801812, LOC107765679, LOC107796858, LOC107780444,
LOC107810007, LOC107784912, LOC107829142, LOC107809032, LOC107823480, LOC107782039, LOC107782661, LOC107821470, LOC107767350, LOC107778925, LOC107814465, LOC107787342, LOC107799166, LOC107818980, LOC107783799, LOC107804352, LOC107770220, LOC107777189, LOC107767249, TRNAW-CCA, LOC107788545, LOC107792256, LOC107800087, LOC107791992, LOC107777592,
LOC107778108, LOC107783067, LOC107760317, LOC107832542, LOC107812659, LOC107788899, LOC107799985, LOC107817489, LOC107809519, LOC107765587, LOC107824331, LOC107801953, LOC107801985, LOC107791571, LOC107826391, LOC107781155, LOC107810975, LOC107766296, LOC107810614, LOC107799636, LOC107762442, LOC107775636, LOC107779461, LOC107820180, LOC107800803,
LOC107817212, LOC107795903, LOC107764121, LOC107812737, LOC107805314, LOC107788114, LOC107787393, LOC107828590, LOC107792922, LOC107822478, LOC107798135, LOC107772644, LOC107802786, LOC107802670, LOC107808346, LOC107828735, LOC107793989, LOC107784358, LOC107760259, LOC107828141, LOC107793795, LOC107782476, LOC107822152, LOC107806318, LOC107831388,
LOC107815407, LOC107786744, LOC107812782, LOC107770943, LOC107826582, LOC107818634, LOC107769028, LOC107765447, LOC107802313, LOC107791332, LOC107785525, LOC107762459, LOC107795055, LOC107762022, LOC107803186, LOC107796652, LOC107798191, LOC107819190, LOC107767230, LOC107789478, LOC107809624, LOC107828123, LOC107825605, LOC107799137, LOC107802588,
LOC107799295, LOC107793002, LOC107829774, LOC107798464, LOC107822852, LOC107817167, LOC107805714, LOC107790265, LOC107813607, LOC107763705, LOC107761141, LOC107823091, LOC107800017, LOC107800240, LOC107778189, LOC107799410, LOC107774908, LOC107801080, LOC107770509, LOC107777304, LOC107830474, LOC107787712, LOC107760312, LOC107799057, LOC107798142,
LOC107788579, LOC107812429, LOC107798011, LOC107827396, LOC107771535, LOC107764629, LOC107801532, LOC107796295, LOC107777768, LOC107772218, LOC107826038, LOC107780439, LOC107811949, LOC107822244, LOC107767469, LOC107783409, LOC107769641, LOC107796296, LOC107825347, LOC107828535, LOC107805016, LOC107793528, LOC107777687, LOC107822511, LOC107814755,
LOC107783524, LOC107802585, LOC107766734, LOC107783933, LOC107765333, LOC107813251, psaB, LOC107800219, LOC107810532, LOC107761304, LOC107779064, LOC107771009, LOC107800360, LOC107829677, LOC107807172, LOC107819296, LOC107823501, LOC107772182, LOC107774812, LOC107826513, LOC107803655, LOC107816501, LOC107830469, LOC107790832, LOC107810555,
LOC107810232, LOC107794331, LOC107777327, LOC107827530, LOC107831004, LOC107760099, LOC107810739, LOC107774615, LOC107766082, LOC107809017, LOC107809355, LOC107775910, LOC107781515, LOC107779665, LOC107767336, LOC107812409, LOC107782374, LOC107789517, LOC107808753, LOC107824855, LOC107823712, LOC107816841, LOC107767337, LOC107789906, LOC107777547,
LOC107769890, LOC107782612, LOC107810669, LOC107821258, LOC107808031, LOC107769478, LOC107778877, LOC107761178, LOC107785282, LOC107792331, LOC107799720, LOC107799090, LOC107760070, LOC107772201, LOC107823786, LOC107787264, LOC107820190, LOC107786477, LOC107779001, LOC107773729, LOC107802828, LOC107786623, LOC107807845, LOC107817296, LOC107822003,
LOC107831879, LOC107781030, LOC107811809, LOC107803378, LOC107780631, LOC107807796, LOC107809984, LOC107803149, LOC107789306, LOC107814637, LOC107812088, LOC107795087, LOC107827324, LOC107764902, LOC107774037, LOC107761263, LOC107800391, LOC107775329, LOC107759951, LOC107815975, LOC107828056, LOC107781822, LOC107796605, LOC107826959, LOC107773305,
LOC107807163, LOC107821686, LOC107809132, LOC107764398, LOC107802973, LOC107804187, LOC107819195, LOC107798788, LOC107775243, LOC107815434, LOC107826027, LOC107772826, LOC107824990, LOC107813689, LOC107819540, LOC107809942, LOC107797344, LOC107786847, LOC107767320, LOC107799694, LOC107806352, LOC107759768, LOC107828071, LOC107825216, LOC107764533,
LOC107802993, LOC107814072, LOC107809139, LOC107799874, LOC107780085, LOC107807933, LOC107773301, LOC107767272, LOC107791823, LOC107787735, LOC107827825, LOC107784682, LOC107774909, LOC107794213, LOC107794197, LOC107830444, LOC107788361, LOC107762283, LOC107818668, LOC107827927, LOC107780589, LOC107770353, LOC107780502, LOC107804480, LOC107776852,
LOC107791447, LOC107780568, LOC107803605, LOC107777401, LOC107765151, LOC107779092, LOC107780965, LOC107823341, LOC107771615, LOC107769931, LOC107810440, LOC107824596, LOC107784186, LOC107809445, LOC107795974, LOC107800368, LOC107800931, LOC107766677, LOC107770438, LOC107801615, LOC107782040, LOC107781588, LOC107805346, LOC107794519, LOC107829206,
LOC107813244, LOC107813782, LOC107779101, LOC107802586, LOC107804802, LOC107801276, LOC107809709, LOC107788519, LOC107800191, LOC107831273, LOC107823366, LOC107785888, LOC107771193, LOC107823627, LOC107812274, LOC107807911, LOC107807704, LOC107823396, LOC107823374, LOC107802633, LOC107778149, LOC107762961, LOC107798367, LOC107809827, LOC107791038,
LOC107814172, LOC107786833, LOC107789305, LOC107779393, LOC107829483, LOC107767422, LOC107771797, LOC107801645, cox1, LOC107799342, LOC107811185, LOC107760253, LOC107802021, TRNAH-AUG, LOC107795964, LOC107810430, LOC107762763, LOC107773320, LOC107781557, LOC107804241, LOC107828169, LOC107790579, LOC107832681, LOC107763851, LOC107787220,
LOC107797207, LOC107775435, LOC107811845, LOC107775186, LOC107782951, LOC107793395, LOC107791112, LOC107823507, LOC107826467, LOC107831135, LOC107766956, LOC107762888, LOC107829124, LOC107776372, LOC107797559, LOC107765959, LOC107797999, LOC107813697, LOC107829396, LOC107794380, LOC107800536, LOC107825922, LOC107795907, LOC107762045, LOC107818243,
LOC107832575, LOC107815702, LOC107760512, LOC107821419, LOC107796775, LOC107819886, LOC107797841, LOC107775947, LOC107766447, LOC107800003, LOC107772469, LOC107824725, LOC107782340, LOC107791448, LOC107807443, LOC107795139, orf104, LOC107777706, LOC107776493, LOC107762196, LOC107767540, LOC107798784, LOC107759260, LOC107767421, LOC107818446,
LOC107765410, LOC107794733, LOC107814297, LOC107792782, LOC107811209, trnT, LOC107790291, LOC107808609, LOC107798564, LOC107788210, LOC107773475, LOC107795184, LOC107808526, LOC107764188, LOC107827779, LOC107766848, LOC107793888, LOC107822648, LOC107776521, LOC107768598, LOC107773259, LOC107776667, LOC107806377, LOC107828878, LOC107771591,
LOC107773227, LOC107781247, LOC107810062, LOC107796491, LOC107803386, LOC107783571, LOC107817981, LOC107815756, LOC107800806, LOC107809989, LOC107804703, LOC107789264, LOC107795633, LOC107806077, LOC107788922, LOC107788418, LOC107800759, LOC107822872, LOC107777231, LOC107792971, LOC107821347, LOC107775683, LOC107775903, LOC107777152, LOC107796510,
LOC107783615, LOC107759998, LOC107784001, LOC107803757, LOC107820467, LOC107796521, LOC107825373, LOC107774844, LOC107817369, LOC107776572, LOC107807474, LOC107797332, LOC107820010, LOC107794684, LOC107830939, LOC107778323, LOC107798129, LOC107807075, LOC107765268, LOC107827820, LOC107779423, LOC107782978, LOC107792108, LOC107775068, LOC107794604,
LOC107815256, LOC107822047, LOC107815177, LOC107781086, LOC107780004, LOC107767100, LOC107808297, LOC107777026, LOC107784768, LOC107819514, LOC107816948, LOC107832345, LOC107810684, LOC107759295, LOC107765177, LOC107768804, LOC107761664, LOC107759258, LOC107785188, orf214, LOC107827208, LOC107771110, LOC107786707, LOC107830393, LOC107786289,
LOC107830862, LOC107807135, LOC107769584, LOC107781692, LOC107767834, LOC107820549, LOC107827989, LOC107797355, LOC107800957, LOC107825565, LOC107825375, LOC107832162, LOC107807136, LOC107781480, LOC107811121, LOC107785032, LOC107807632, LOC107776540, LOC107767992, LOC107763781, LOC107826019, LOC107831184, LOC107818846, LOC107799911, LOC107826263,
LOC107807938, LOC107776211, LOC107766739, LOC107832837, LOC107798990, LOC107776061, LOC107811073, LOC107821206, LOC107826394, LOC107779027, LOC107795462, LOC107771024, LOC107820228, LOC107832796, LOC107798625, LOC107831734, LOC107776557, LOC107783072, LOC107780756, LOC107811213, LOC107803873, LOC107774507, LOC107809683, LOC107778100, LOC107832423,
LOC107768469, LOC107807113, LOC107814918, LOC107782169, LOC107774332, LOC107790386, LOC107761980, LOC107776106, LOC107790475, LOC107766108, LOC107824974, LOC107761636, LOC107826627, LOC107806901, LOC107791940, LOC107823556, LOC107808584, LOC107788737, LOC107798979, LOC107802390, LOC107806599, LOC107808579, LOC107806049, LOC107792086, LOC107770117,
LOC107819474, LOC107799416, LOC107827057, LOC107759753, LOC107813096, LOC107775069, LOC107830326, LOC107820671, LOC107823697, LOC107831599, LOC107783801, LOC107828980, orf122, LOC107802324, LOC107807139, LOC107761623, TRNAL-CAG, LOC107822516, LOC107774574, LOC107762067, LOC107764545, LOC107774816, LOC107817803, LOC107764898, LOC107813260,
LOC107802720, LOC107761015, LOC107767222, LOC107796533, LOC107821876, LOC107780870, LOC107798644, LOC107823009, LOC107828844, LOC107827394, LOC107790374, LOC107779812, LOC107773578, LOC107811874, LOC107787246, LOC107791703, LOC107790030, LOC107797713, LOC107828294, TRNAS-GCU, TRNAR-UCU, LOC107806135, LOC107778785, LOC107804126, LOC107788031,
LOC107826306, LOC107820514, LOC107826039, LOC107787219, LOC107774949, LOC107831615, LOC107804884, LOC107826567, LOC107784345, LOC107762208, LOC107761005, LOC107790889, LOC107764985, LOC107758923, LOC107827326, LOC107826650, LOC107770810, LOC107812636, LOC107776538, LOC107820854, LOC107809815, LOC107770347, LOC107782310, LOC107790646, LOC107813396,
LOC107765326, TRNAD-GUC, LOC107780221, LOC107803584, LOC107813471, LOC107811686, TRNAT-AGU, LOC107805387, LOC107796094, LOC107783560, LOC107809591, LOC107801463, LOC107824197, LOC107804338, LOC107776778, LOC107762769, LOC107765715, LOC107830371, LOC107805060, LOC107810803, LOC107814756, LOC107786594, LOC107803696, LOC107767297, LOC107806927,
LOC107771327, LOC107831492, LOC107759076, LOC107778476, LOC107810330, LOC107788624, LOC107817200, LOC107766387, LOC107828044, LOC107809816, LOC107818865, LOC107768772, LOC107825153, LOC107832129, LOC107782795, LOC107769010, LOC107774742, LOC107782126, LOC107802513, LOC107803949, LOC107829012, LOC107808574, LOC107781244, LOC107795801, LOC107771757,
LOC107774165, LOC107766972, LOC107795342, TRNAR-ACG, LOC107818456, LOC107832190, LOC107823732, LOC107796330, LOC107814791, LOC107820417, TRNAM-CAU, LOC107779208, LOC107775056, LOC107763223, LOC107759850, LOC107802806, LOC107759634, LOC107830097, LOC107784865, LOC107803400, LOC107790677, LOC107799383, LOC107822811, LOC107781119, LOC107819034,
LOC107820110, LOC107822312, LOC107768691, LOC107817686, LOC107816305, LOC107812133, LOC107789068, LOC107804839, LOC107822896, LOC107810166, LOC107784847, LOC107810663, LOC107785728, LOC107768394, TRNAP-AGG, LOC107801313, LOC107787725, LOC107780729, LOC107818054, LOC107814529, LOC107812213, LOC107827987, LOC107779446, LOC107761385, LOC107830052,
LOC107785233, LOC107766873, LOC107786595, LOC107791249, LOC107780408, LOC107815737, LOC107815523, LOC107801749, LOC107830681, LOC107800167, LOC107767355, LOC107792862, LOC107769840, LOC107780983, LOC107791834, cob, LOC107770449, LOC107823208, LOC107767705, LOC107764065, LOC107783082, LOC107789573, LOC107795426, LOC107802568, LOC107771471,
LOC107804287, LOC107779852, LOC107770731, LOC107800920, LOC107820227, LOC107782370, LOC107776983, LOC107824102, LOC107761334, LOC107804277, LOC107778488, LOC107787096, LOC107797522, LOC107787371, LOC107788091, LOC107829671, LOC107815205, LOC107791003, LOC107788854, LOC107817133, LOC107762938, LOC107822598, LOC107799360, LOC107768033, LOC107820318,
LOC107768051, LOC107832761, LOC107828384, LOC107773318, LOC107801470, LOC107821423, LOC107812141, LOC107809419, LOC107783494, LOC107759846, LOC107805259, LOC107796950, LOC107814118, LOC107772976, LOC107782352, LOC107817305, LOC107827532, LOC107780087, LOC107821193, LOC107812058, LOC107766424, LOC107811679, LOC107791402, LOC107764814, LOC107803332,
LOC107798948, LOC107796306, LOC107810843, LOC107808730, LOC107823563, LOC107786895, LOC107807116, LOC107795472, LOC107824225, LOC107794937, LOC107791708, LOC107827014, LOC107800032, LOC107789833, LOC107797456, LOC107827352, LOC107820237, LOC107767610, LOC107788326, LOC107776875, LOC107773202, LOC107809251, LOC107830742, LOC107810789, LOC107826714,
LOC107831726, LOC107817419, LOC107832297, LOC107763307, LOC107793664, LOC107798925, LOC107772259, LOC107805689, LOC107785456, LOC107818767, LOC107764027, LOC107791459, LOC107771727, LOC107820653, LOC107818354, LOC107783616, LOC107824951, LOC107811088, LOC107762325, LOC107828937, LOC107802085, LOC107829908, LOC107767152, LOC107760329, LOC107762041,
LOC107768680, LOC107781702, LOC107782500, LOC107779912, LOC107810077, LOC107765678, LOC107760731, LOC107831691, orf118, LOC107807446, LOC107801341, LOC107816113, LOC107764259, LOC107798077, LOC107829347, LOC107806026, LOC107813492, LOC107792111, LOC107778748, LOC107765365, LOC107803958, LOC107807770, LOC107782230, LOC107796777, LOC107831688,
LOC107807550, LOC107765707, LOC107775492, LOC107769737, LOC107766475, LOC107780910, LOC107783329, LOC107827918, LOC107761819, LOC107770480, LOC107789128, LOC107800624, LOC107825850, LOC107816443, LOC107799876, LOC107812532, LOC107788824, LOC107767607, LOC107819348, LOC107820681, LOC107795717, LOC107779428, LOC107803412, LOC107818292, LOC107785371,
LOC107815831, LOC107770697, TRNAG-GCC, LOC107760784, LOC107805049, LOC107796265, LOC107783015, LOC107784167, LOC107827313, LOC107788675, LOC107789616, LOC107764412, LOC107773638, LOC107780562, LOC107776062, LOC107771467, LOC107790918, LOC107804088, LOC107793993, LOC107809758, LOC107787446, LOC107794797, LOC107783058, LOC107811082, LOC107763757,
LOC107766587, LOC107795769, LOC107786234, LOC107818733, LOC107782023, LOC107818505, LOC107820214, LOC107827580, LOC107807857, LOC107777795, LOC107761601, LOC107809921, LOC107769764, LOC107770788, LOC107784301, LOC107763439, LOC107789597, LOC107804123, LOC107764326, LOC107804135, LOC107824547, LOC107779615, LOC107768389, LOC107806520, LOC107803424,
LOC107772146, LOC107799856, LOC107786943, LOC107780318, LOC107820548, LOC107825838, LOC107801230, LOC107763300, LOC107817549, LOC107811610, LOC107760324, LOC107802384, LOC107789683, LOC107827435, LOC107763536, LOC107772162, LOC107817482, LOC107775659, LOC107766315, LOC107825026, LOC107809547, LOC107805404, LOC107820091, LOC107827304, LOC107804594,
LOC107761631, LOC107828811, LOC107832504, LOC107804157, LOC107810006, LOC107830466, LOC107763915, LOC107784213, LOC107777934, orf107, LOC107801326, LOC107814310, LOC107781874, LOC107771326, LOC107770253, LOC107823096, LOC107775397, LOC107796996, LOC107813256, LOC107789999, LOC107810745, LOC107817591, LOC107820812, LOC107826506, LOC107829943,
LOC107794785, LOC107781712, LOC107795502, LOC107810098, LOC107766695, LOC107790730, LOC107790661, LOC107828398, LOC107831665, LOC107778851, LOC107819565, LOC107825093, LOC107796865, LOC107823140, LOC107790875, LOC107795358, LOC107810155, LOC107785884, LOC107764275, LOC107784253, LOC107820776, LOC107764891, LOC107819218, LOC107762751, rps10,
LOC107780282, LOC107771221, LOC107764012, LOC107817539, LOC107774236, LOC107780280, LOC107767244, LOC107826844, LOC107778819, LOC107765735, LOC107786999, LOC107762227, LOC107782175, LOC107764159, LOC107815602, LOC107776624, LOC107827609, LOC107767548, LOC107809863, LOC107808118, LOC107828203, LOC107797064, LOC107777204, LOC107796901, LOC107797985,
LOC107817794, LOC107787313, LOC107773528, LOC107768811, LOC107824984, LOC107831251, LOC107799510, LOC107824430, LOC107792037, LOC107827349, LOC107773312, LOC107792232, LOC107824011, LOC107776550, LOC107763344, LOC107809754, LOC107824387, LOC107814203, LOC107819789, LOC107771419, LOC107779279, LOC107786984, LOC107780028, LOC107803972, LOC107763441,
LOC107778259, LOC107794172, LOC107782564, LOC107817516, LOC107788067, LOC107816014, LOC107788929, LOC107788139, LOC107804501, LOC107759116, LOC107775735, LOC107826134, LOC107795166, LOC107760401, LOC107797772, LOC107760592, LOC107762635, LOC107821068, LOC107816535, LOC107777415, LOC107831547, LOC107775715, LOC107828454, LOC107790167, LOC107794909,
LOC107778037, LOC107824608, LOC107829192, LOC107768504, LOC107831324, LOC107813435, LOC107771714, LOC107812262, LOC107760961, LOC107762576, LOC107766340, LOC107791493, LOC107802258, LOC107788590, LOC107783758, LOC107772013, LOC107784513, LOC107831035, LOC107764129, LOC107796748, LOC107767882, LOC107770741, LOC107822049, LOC107810165, LOC107799576,
LOC107818217, LOC107825441, LOC107760000, LOC107830958, LOC107779396

Regulon: LOC107787814 targets
